PI3K/AKT/mTOR - vitamin D3 signaling
Pan troglodytes pathway, WikiPathways WP4141
This pathway was inferred from Homo sapiens pathway WP4141.gpml (WP4141_r137951) with a 100.0% conversion rate.
Classified as: phosphatidylinositol 3-kinase-Akt signaling pathway; vitamin D signaling pathway; mTOR signaling pathway

Pathway representation of the model proposed by Ferreira et al. in the Figure 7 C of their article: "Proposed model for the mechanism of action of 1,25(OH)2D3 in human-monocyte-derived DCs. We hypothesize that VDR-bound 1,25(OH)2D3 activates the PI3K-Akt-mTOR pathway via either forming a complex and phosphorylating the regulatory subunit of PI3K, or by other unknown mechanisms. This releases and activates the catalytic subunit, which unleashes the PI3K downstream pathway. Among other functions, activation of this pathway promotes the expression of different key glycolytic enzymes, which induces glycolysis. Control of surface marker expression and cytokine production by 1,25(OH)2D3 might arise from its impact on the PI3K pathway, which can control essential transcription factors (e.g., GSK-3β and NF-κB nuclear translocation) or from the direct regulation of transcription factors, key metabolic bifunctional enzymes, and RNA binding proteins. In the absence of glucose or glycolysis, an increase in the AMP/ATP ratio will be sensed by AMPK, which, in turn, phosphorylates TSC2 and blocks activation of the mTOR complex and its downstream processes. We further consider that the increase in OXPHOS also seen in 1,25D3-DCs is derived from the excess pyruvate generated during induced glycolysis, in addition to the control of metabolic enzymes from the oxidative branch by 1,25(OH)2D3".


Proteins on this pathway have targeted assays available via the CPTAC Assay Portal.

Steps of the pathway (the order is not curated; it follows the arrows of the diagram):
1. 1,25-(OH)2-D3 leads to VDR
2. VDR leads to PIK3CA
3. VDR binds VDR:1,25-(OH)2-D3:RXRA complex (dashed line)
4. PIK3CA leads to AKT1
5. AKT1 stimulates SLC2A3
6. AKT1 stimulates HK3
7. AKT1 inhibits GSK3B
8. AKT1 stimulates PFKFB4
9. AKT1 inhibits TSC1
10. SLC2A3 leads to Glucose-6-P (Glucose-6-P intake)
11. Glucose-6-P leads to HK3
12. HK3 leads to Fructose-6-P
13. Fructose-6-P leads to PFKFB4
14. PFKFB4 leads to Fructose Bisphosphate
15. Fructose Bisphosphate is converted to Pyruvate (dashed line)
16. Pyruvate leads to PDHA1 [mitochondria]
17. Pyruvate leads to Lactate
18. PDHA1 [mitochondria] stimulates [TCA Cycle] [mitochondria]
19. GSK3B leads to RELA
20. GSK3B inhibits MYC
21. RELA binds RELA
22. RELA leads to (IL10, IL12A)
23. MYC leads to [Cell cycle]
24. VDR:1,25-(OH)2-D3:RXRA complex -> (CYP24A1, MYC, PFKFB4) (transcription/translation)
25. RXRA binds VDR:1,25-(OH)2-D3:RXRA complex (dashed line)
26. MYC stimulates SLC2A3
27. MYC stimulates HK3
28. (AMP, ATP) stimulates PRKAA2
29. PRKAA2 leads to TSC1:TSC2 complex
30. TSC2 inhibits MTOR
31. MTOR leads to Glycolytic enzymes
32. MTOR inhibits (PATR-DRA, CD80, CD86) (dashed line)
33. Glycolytic enzymes binds Glycolytic enzymes
34. Glycolytic enzymes inhibits (PATR-DRA, CD80, CD86) (dashed line)
35. MYC leads to LDHA
36. AMP/ATP ratio binds AMP/ATP ratio
37. IL12A binds IL12A
38. IL10 binds IL10
39. ROS [mitochondria] binds ROS [mitochondria]
40. ATP [mitochondria] binds ATP [mitochondria]
41. Mitochondrial Membrane Potential [mitochondria] binds Mitochondrial Membrane Potential [mitochondria]

Gene products (22): MTOR, PDHA1, PATR-DRA, HK3, AKT1, PIK3CA, PFKFB4, LDHA, CD80, GSK3B, TSC1, SLC2A3, VDR, RXRA, PRKAA2, MYC, CD86, CYP24A1, TSC2, RELA, IL10, IL12A

Small molecules: Glucose-6-P (CHEBI:4170), Pyruvate (CHEBI:15361), AMP (HMDB0003540), Fructose Bisphosphate (CHEBI:65056), ROS (Wikidata Q424361), Lactate (CHEBI:24996), Fructose-6-P (CHEBI:16084), 1,25-(OH)2-D3 (CHEBI:17823), ATP (CHEBI:15422)

Linked pathways: TCA Cycle; Cell cycle
Diagram labels: Complex formation; translocation
Notes on components:
- ROS: Reactive oxygen species
References:
- Ferreira GB et al. (2015) Vitamin D3 Induces Tolerance in Human Dendritic Cells by Activation of Intracellular Metabolic Pathways. Cell Rep. PMID 25660022